Solute transport > carrier-mediated transport > TOC superfamily > sugar efflux transporter (SWEET)
Saccharum spontaneum, MapMan bin assignment (PLAZA 5.0)

Identifier: 24.2.6.1
Parent bin: Solute transport > carrier-mediated transport > TOC superfamily

Genes assigned to this bin (76):
- Sspon.03G0024240-1A
- Sspon.06G0001060-1P
- Sspon.02G0043680-3D
- Sspon.01G0007960-1T
- Sspon.06G0028470-1C
- Sspon.07G0000650-2C
- Sspon.01G0007960-2T
- Sspon.01G0009330-1P
- Sspon.01G0009330-2B
- Sspon.03G0001970-1P
- Sspon.01G0009330-1A
- Sspon.03G0015290-2C
- Sspon.04G0011500-4D
- Sspon.01G0009710-1A
- Sspon.01G0007960-2P
- Sspon.04G0012710-2B
- Sspon.01G0007960-1P
- Sspon.07G0000650-1T
- Sspon.01G0007960-4D
- Sspon.06G0022740-1B
- Sspon.01G0009330-3D
- Sspon.03G0008180-1A
- Sspon.07G0025360-2C
- Sspon.02G0043680-1B
- Sspon.03G0011800-4D
- Sspon.03G0001970-1A
- Sspon.01G0007960-1A
- Sspon.04G0012730-2B
- Sspon.04G0012730-1A
- Sspon.03G0001970-3C
- Sspon.03G0013640-1P
- Sspon.03G0008180-4D
- Sspon.01G0009710-2B
- Sspon.02G0043680-2C
- Sspon.03G0013640-3C
- Sspon.04G0026210-1B
- Sspon.07G0025360-1B
- Sspon.03G0022510-1A
- Sspon.02G0043680-1P
- Sspon.02G0043680-2P
- Sspon.03G0001970-2P
- Sspon.03G0011790-3C
- Sspon.06G0022740-1T
- Sspon.04G0012720-2D
- Sspon.06G0022740-2C
- Sspon.06G0022740-1P
- Sspon.03G0011790-1A
- Sspon.04G0011500-1A
- Sspon.04G0012710-3C
- Sspon.07G0025350-1B
- Sspon.06G0001060-4D
- Sspon.03G0024240-2D
- Sspon.03G0008180-3C
- Sspon.04G0011500-3C
- Sspon.06G0001060-2P
- Sspon.03G0001970-2B
- Sspon.04G0011500-2B
- Sspon.06G0001060-3C
- Sspon.03G0013640-1A
- Sspon.06G0001060-2B
- Sspon.03G0011790-2B
- Sspon.01G0009710-3D
- Sspon.07G0000650-3D
- Sspon.07G0000650-1A
- Sspon.03G0013640-2B
- Sspon.04G0012730-4D
- Sspon.03G0008180-1P
- Sspon.04G0012710-1A
- Sspon.01G0007960-3C
- Sspon.03G0008180-2B
- Sspon.06G0001060-1A
- Sspon.04G0012730-3C
- Sspon.01G0007960-2B
- Sspon.07G0025350-2C
- Sspon.03G0015290-1A
- Sspon.04G0012720-1A
